Organism: Pseudomonas anguilliseptica. Proteins placed by automatic annotation (unreviewed entries).

Member: cysteine desulfurase (EC 2.8.1.7). Genes: iscS (SAMN05421553_0184, A0A1H4P347)
  (sulfur carrier)-H + L-cysteine = (sulfur carrier)-SH + L-alanine [RHEA:43892]

Pathway: iron-sulfur cluster biosynthesis (cofactor biosynthesis) in Pseudomonas anguilliseptica.
